EMBL GEMs Paracoccus halophilus JCM 14014: Murein Recycling
Organism: Paracoccus halophilus JCM 14014
23 reactions and 16 genes.
The model file names no subsystems; reactions are grouped by the subsystem or pathway that their identifiers have in BiGG, VMH, KEGG or MetaCyc, so a group may be only a fragment of its pathway.

1. Murein D,D-endopeptidase (murein5px4p) (periplasm) (MDDEP3pp)
   H2O + Two disacharide linked murein units, pentapeptide crosslinked tetrapeptide (A2pm->D-ala) (middle of chain) => Two linked disacharide pentapeptide and tetrapeptide murein units (uncrosslinked, middle of chain)  (periplasm)
   Genes: WP_036742494.1

2. Murein D,D-endopeptidase (murein4px4px4p) (periplasm) (MDDEP4pp)
   H2O + Three disacharide linked murein units (tetrapeptide crosslinked tetrapeptide (A2pm->D-ala) & tetrapeptide corsslinked tetrapeptide (A2pm->D-ala)) (middle of chain) => Three disacharide linked murein units (tetrapeptide crosslinked tetrapeptide (A2pm->D-ala), one uncrosslinked tetrapaptide) (middle of chain)  (periplasm)
   Genes: WP_036742494.1

3. Murein lytic transglycosylase (murein4px4p4p) (periplasm) (MLTGY4pp)
   Three disacharide linked murein units (tetrapeptide crosslinked tetrapeptide (A2pm->D-ala), one uncrosslinked tetrapaptide) (middle of chain) => N-Acetyl-D-glucosamine(anhydrous)N-Acetylmuramyl-tetrapeptide + Two disacharide linked murein units, tetrapeptide corsslinked tetrapeptide (A2pm->D-ala) (middle of chain)  (periplasm)
   Genes: WP_036737947.1 or WP_036738161.1 or WP_036742226.1 or WP_036743453.1 or WP_036743827.1

4. N-Acetyl-D-glucosamine(anhydrous)N-Acetylmuramyl-tetrapeptide amidase (periplasm) (AGM4PApp)
   N-Acetyl-D-glucosamine(anhydrous)N-Acetylmuramyl-tetrapeptide + H2O => L-alanine-D-glutamate-meso-2,6-diaminoheptanedioate-D-alanine + N-Acetyl-D-glucosamine(anhydrous)N-Acetylmuramic acid  (periplasm)
   Genes: WP_036740197.1

5. GlcNAc-anhMurNAc tetrapeptide transport in via proton symport (periplasm) (AGM4Pt2pp)
   N-Acetyl-D-glucosamine(anhydrous)N-Acetylmuramyl-tetrapeptide [periplasm] + H+ [periplasm] => N-Acetyl-D-glucosamine(anhydrous)N-Acetylmuramyl-tetrapeptide [cytosol] + H+ [cytosol]

6. N-Acetyl-D-glucosamine(anhydrous)N-Acetylmuramyl-tetrapeptide amidase (AGM4PA)
   N-Acetyl-D-glucosamine(anhydrous)N-Acetylmuramyl-tetrapeptide + H2O => L-alanine-D-glutamate-meso-2,6-diaminoheptanedioate-D-alanine + N-Acetyl-D-glucosamine(anhydrous)N-Acetylmuramic acid  (cytosol)
   Genes: WP_036737985.1

7. Tetrapeptide L,D-carboxypeptidase (4PCP)
   L-alanine-D-glutamate-meso-2,6-diaminoheptanedioate-D-alanine + H2O => L-alanine-D-glutamate-meso-2,6-diaminoheptanedioate + D-Alanine  (cytosol)

8. UDP-N-acetylmuramate:L-alanyl-gamma-D-glutamyl-meso-diaminopimelate ligase (UM3PL)
   L-alanine-D-glutamate-meso-2,6-diaminoheptanedioate + ATP + UDP-N-acetylmuramate => ADP + H+ + Phosphate + UDP-N-acetylmuramoyl-L-alanyl-D-gamma-glutamyl-meso-2,6-diaminopimelate  (cytosol)

9. N-Acetyl-D-glucosamine(anhydrous)N-Acetylmuramyl beta -1,4-N-acetylglucosaminidase (AGMH)
   N-Acetyl-D-glucosamine(anhydrous)N-Acetylmuramic acid + H2O => N-Acetyl-D-glucosamine + 1,6-anhydrous-N-Acetylmuramate  (cytosol)
   Genes: WP_036740086.1

10. N-acetylglucosamine kinase (ACGAMK), EC 2.7.1.59
   N-Acetyl-D-glucosamine + ATP => N-Acetyl-D-glucosamine 6-phosphate + ADP + H+  (cytosol)

11. 1,6-anhydrous-N-Acetylmuramate kinase (ANHMK)
   1,6-anhydrous-N-Acetylmuramate + ATP + H2O => N-acetylmuramate 6-phosphate + ADP + H+  (cytosol)
   Genes: WP_081967558.1

12. N-Acetyl-D-glucosamine(anhydrous)N-Acetylmuramyl-tetrapeptide beta -1,4-N-acetylglucosaminidase (AGM4PH)
   N-Acetyl-D-glucosamine(anhydrous)N-Acetylmuramyl-tetrapeptide + H2O => N-Acetyl-D-glucosamine + 1,6-anhydrous-N-Acetylmuramyl-tetrapeptide  (cytosol)
   Genes: WP_036740086.1

13. Anhydrous-N-Acetylmuramyl-tetrapeptide amidase (AM4PA)
   1,6-anhydrous-N-Acetylmuramyl-tetrapeptide + H2O => L-alanine-D-glutamate-meso-2,6-diaminoheptanedioate-D-alanine + 1,6-anhydrous-N-Acetylmuramate  (cytosol)
   Genes: WP_036737985.1

14. Murein D,D-endopeptidase (murein4px4p) (periplasm) (MDDEP1pp)
   H2O + Two disacharide linked murein units, tetrapeptide corsslinked tetrapeptide (A2pm->D-ala) (middle of chain) => Two linked disacharide tetrapeptide murein units (uncrosslinked, middle of chain)  (periplasm)
   Genes: WP_036742494.1

15. Murein lytic transglycosylase (murein4p4p) (periplasm) (MLTGY1pp)
   Two linked disacharide tetrapeptide murein units (uncrosslinked, middle of chain) => 2 N-Acetyl-D-glucosamine(anhydrous)N-Acetylmuramyl-tetrapeptide  (periplasm)
   Genes: WP_036737947.1 or WP_036738161.1 or WP_036742226.1 or WP_036743453.1 or WP_036743827.1

16. Murein L,D-endopeptidase (murein3px3p) (periplasm) (MLDEP1pp)
   H2O + Two disacharide linked murein units, tripeptide crosslinked tripeptide (A2pm->A2pm) (middle of chain) => Two linked disacharide tripeptide murein units (uncrosslinked, middle of chain)  (periplasm)
   Genes: WP_036738964.1 or WP_036739075.1 or WP_036739336.1 or WP_036741350.1 or WP_052081728.1 or WP_081967452.1

17. Murein lytic transglycosylase (murein3p3p) (periplasm) (MLTGY3pp)
   Two linked disacharide tripeptide murein units (uncrosslinked, middle of chain) => 2 N-Acetyl-D-glucosamine(anhydrous)N-Acetylmuramyl-tripeptide  (periplasm)
   Genes: WP_036737947.1 or WP_036738161.1 or WP_036742226.1 or WP_036743453.1 or WP_036743827.1

18. GlcNAc-anhMurNAc tripeptide transport in via proton symport (periplasm) (AGM3Pt2pp)
   N-Acetyl-D-glucosamine(anhydrous)N-Acetylmuramyl-tripeptide [periplasm] + H+ [periplasm] => N-Acetyl-D-glucosamine(anhydrous)N-Acetylmuramyl-tripeptide [cytosol] + H+ [cytosol]

19. N-Acetyl-D-glucosamine(anhydrous)N-Acetylmuramyl-tripeptide amidase (AGM3PA)
   N-Acetyl-D-glucosamine(anhydrous)N-Acetylmuramyl-tripeptide + H2O => L-alanine-D-glutamate-meso-2,6-diaminoheptanedioate + N-Acetyl-D-glucosamine(anhydrous)N-Acetylmuramic acid  (cytosol)
   Genes: WP_036737985.1

20. N-Acetyl-D-glucosamine(anhydrous)N-Acetylmuramyl-tripeptide beta -1,4-N-acetylglucosaminidase (AGM3PH)
   N-Acetyl-D-glucosamine(anhydrous)N-Acetylmuramyl-tripeptide + H2O => N-Acetyl-D-glucosamine + 1,6-anhydrous-N-Acetylmuramyl-tripeptide  (cytosol)
   Genes: WP_036740086.1

21. Anhydrous-N-Acetylmuramyl-tripeptide amidase (AM3PA)
   1,6-anhydrous-N-Acetylmuramyl-tripeptide + H2O => L-alanine-D-glutamate-meso-2,6-diaminoheptanedioate + 1,6-anhydrous-N-Acetylmuramate  (cytosol)
   Genes: WP_036737985.1

22. Murein L,D-endopeptidase (murein5px3p) (periplasm) (MLDEP2pp)
   H2O + Two disacharide linked murein units, pentapeptide corsslinked tripeptide (A2pm->A2pm) (middle of chain) => Two linked disacharide pentapeptide and tripeptide murein units (uncrosslinked, middle of chain)  (periplasm)
   Genes: WP_036738964.1 or WP_036739075.1 or WP_036739336.1 or WP_036741350.1 or WP_052081728.1 or WP_081967452.1

23. Murein lytic transglycosylase (murein4p3p) (periplasm) (MLTGY2pp)
   Two linked disacharide tetrapeptide and tripeptide murein units (uncrosslinked, middle of chain) => N-Acetyl-D-glucosamine(anhydrous)N-Acetylmuramyl-tripeptide + N-Acetyl-D-glucosamine(anhydrous)N-Acetylmuramyl-tetrapeptide  (periplasm)
   Genes: WP_036737947.1 or WP_036738161.1 or WP_036742226.1 or WP_036743453.1 or WP_036743827.1